Amino Acid Metabolism in Bartonella koehlerae C 29
Subsystem of EMBL GEMs Bartonella koehlerae C 29, a genome-scale metabolic model of Bartonella koehlerae C 29. It holds 4 reactions and 3 genes.
The model file names no subsystems; reactions are grouped by the subsystem or pathway that their identifiers have in BiGG, VMH, KEGG or MetaCyc, so a group may be only a fragment of its pathway.

1. Carboxyspermidine dehydrogenase (CSPMDDH), EC 1.5.1.43
   L-Aspartate 4-semialdehyde + H+ + NADPH + Putrescine → H2O + NADP+ + Carboxyspermidine  (cytosol)
   Genes: WP_034458033.1

2. Carboxynorspermidine decarboxylase (CSPMDDC), EC 4.1.1.96
   H+ + Carboxyspermidine → CO2 + Spermidine  (cytosol)
   Genes: WP_034458031.1

3. Ornithine transacetylase (ORNTAC), EC 2.3.1.35
   N2-Acetyl-L-ornithine + L-Glutamate ⇌ N-Acetyl-L-glutamate + Ornithine  (cytosol)
   Genes: WP_034458445.1

4. Phosphoserine:homoserine phosphotransferase (STPT1)
   L-Homoserine + O-Phospho-L-serine → O-Phospho-L-homoserine + L-Serine  (cytosol)